Organism: Brassica rapa
Source: MapMan bin assignment (PLAZA 5.0)

Genes assigned to this bin (3):
- BraA05t19344Z
- BraA05t19345Z
- BraA03t11610Z

MapMan bin: Amino acid metabolism > biosynthesis > pyruvate family > pyruvate-derived amino acids > leucine > isopropylmalate isomerase heterodimer > small subunit
Identifier: 4.1.3.2.5.2.2
Parent bin: Amino acid metabolism > biosynthesis > pyruvate family > pyruvate-derived amino acids > leucine > isopropylmalate isomerase heterodimer
